Bacterial secretion system - Salinimonas sediminis
KEGG pathway salm03070
Organism: Salinimonas sediminis (Prokaryotes > Bacteria > other Gammaproteobacteria > Salinimonas)
The steps and any description are KEGG's general ones. This genome's genes are matched to them by orthology.
Class: Environmental Information Processing > Membrane transport

Genes
  tolC (D0Y50_02520): outer membrane channel protein TolC [K12340]
  gspD (D0Y50_00720): type II secretion system protein GspD [K02453]
  gspC (D0Y50_00725): type II secretion system protein GspC [K02452]
  gspF (D0Y50_00710): type II secretion system protein GspF [K02455]
  gspG (D0Y50_00705): type II secretion system protein GspG [K02456]
  gspH (D0Y50_00700): type II secretion system protein GspH [K02457]
  gspI (D0Y50_00695): type II secretion system protein GspI [K02458]
  gspJ (D0Y50_00690): type II secretion system protein GspJ [K02459]
  D0Y50_00685: general secretion pathway protein GspK [K02460]
  gspL (D0Y50_00680): type II secretion system protein GspL [K02461]
  D0Y50_00675: type II secretion system protein M [K02462]
  gspE (D0Y50_00715): type II secretion system protein GspE [K02454; EC 7.4.2.8]
  D0Y50_01345: hypothetical protein [K03072]
  secD (D0Y50_13645): protein translocase subunit SecD [K03072]
  secF (D0Y50_01335): protein translocase subunit SecF [K12257]
  secF (D0Y50_13640): protein translocase subunit SecF [K03074]
  secE (D0Y50_17465): preprotein translocase subunit SecE [K03073]
  secG (D0Y50_08685): preprotein translocase subunit SecG [K03075]
  secY (D0Y50_16730): preprotein translocase subunit SecY [K03076]
  yajC (D0Y50_13650): preprotein translocase subunit YajC [K03210]
  yidC (D0Y50_00025): membrane protein insertase YidC [K03217]
  secA (D0Y50_14665): preprotein translocase subunit SecA [K03070; EC 7.4.2.8]
  ftsY (D0Y50_17280): signal recognition particle-docking protein FtsY [K03110]
  secB (D0Y50_01855): protein-export chaperone SecB [K03071]
  D0Y50_05700: signal recognition particle protein [K03106; EC 3.6.5.4]
  tatA (D0Y50_01960): Sec-independent protein translocase subunit TatA [K03116]
  tatA (D0Y50_14325): twin-arginine translocase TatA/TatE family subunit [K03116]
  tatB (D0Y50_01965): Sec-independent protein translocase subunit TatB [K03117]
  D0Y50_14330: twin-arginine translocase TatA/TatE family subunit [K03117]
  tatC (D0Y50_01970): twin-arginine translocase subunit TatC [K03118]
  tatC (D0Y50_14335): twin-arginine translocase subunit TatC [K03118]
